Transport, Inner Membrane in Leptospira santarosai serovar Shermani str LT 821
Subsystem of EMBL GEMs Leptospira santarosai serovar Shermani str LT 821, a genome-scale metabolic model of Leptospira santarosai serovar Shermani str LT 821. It holds 66 reactions and 17 genes.
The model file names no subsystems; reactions are grouped by the subsystem or pathway that their identifiers have in BiGG, VMH, KEGG or MetaCyc, so a group may be only a fragment of its pathway.

- 2-Acyl-sn-glycero-3-phosphoglycerol (n-C14:1) [periplasm] => 2-Acyl-sn-glycero-3-phosphoglycerol (n-C14:1) [cytosol]. 2-Acyl-sn-glycero-3-phosphoglycerol (n-C14:1) transporter via facilitated diffusion (periplasm), no gene assigned.
- H+ [periplasm] + 3-Oxoadipate [periplasm] <=> H+ [cytosol] + 3-Oxoadipate [cytosol]. 3OXOADPt LPAREN pp RPAREN, no gene assigned.
- H+ [periplasm] + 4-Hydroxyphenylacetate [periplasm] => H+ [cytosol] + 4-Hydroxyphenylacetate [cytosol]. 4 hydroxyphenylacetate transport in via proton symport periplasm, no gene assigned.
- ATP [cytosol] + H2O [cytosol] + D-Alanyl-D-alanine [periplasm] => ADP [cytosol] + D-Alanyl-D-alanine [cytosol] + H+ [cytosol] + Phosphate [cytosol]. D-alanyl-D-alanine (DalaDala) transport via ABC system (periplasm), no gene assigned.
- L-Aspartate [periplasm] + H+ [periplasm] => L-Aspartate [cytosol] + H+ [cytosol]. L-aspartate transport in via proton symport (periplasm), encoded by WP_004461600.1.
- H+ [periplasm] + Benzoate [periplasm] => H+ [cytosol] + Benzoate [cytosol]. Benzoate transport in via proton symport (periplasm), encoded by WP_004462748.1.
- ATP [cytosol] + H2O [cytosol] + Calcium [periplasm] => ADP [cytosol] + Calcium [cytosol] + H+ [cytosol] + Phosphate [cytosol]. Calcium transport via ABC system (periplasm) (EC 3.6.3.8), no gene assigned.
- CO2 [periplasm] <=> CO2 [cytosol]. CO2 transporter via diffusion (periplasm), spontaneous (no gene).
- ATP [cytosol] + H2O [cytosol] + Chromate [periplasm] => ADP [cytosol] + H+ [cytosol] + Phosphate [cytosol] + Chromate [cytosol]. Chromate transport via ABC system (periplasm), encoded by WP_004460599.1 and WP_004461438.1 and WP_004461439.1 and WP_004466027.1.
- D-Alanine [periplasm] + H+ [periplasm] => D-Alanine [cytosol] + H+ [cytosol]. D-alanine transport in via proton symport (periplasm), no gene assigned.
- H+ [periplasm] + D Arabinose [cytosol] => H+ [cytosol] + D Arabinose [periplasm]. D-arabinose transport via proton antiport (periplasm), encoded by WP_004460049.1.
- Ethanol [periplasm] <=> Ethanol [cytosol]. Ethanol reversible transport via diffusion (periplasm), spontaneous (no gene).
- GTP [cytosol] + H2O [cytosol] + Fe2+ [periplasm] => Fe2+ [cytosol] + GDP [cytosol] + H+ [cytosol] + Phosphate [cytosol]. Iron (II) transport via ABC system (GTP) (periplasm), encoded by WP_004462160.1.
- GTP [cytosol] + H2O [cytosol] + Fe3+ [periplasm] => Fe3+ [cytosol] + GDP [cytosol] + H+ [cytosol] + Phosphate [cytosol]. Iron (III) transport via ABC system (GTP) (periplasm), encoded by WP_004462160.1.
- Enterochelin [cytosol] + H+ [periplasm] => H+ [cytosol] + Enterochelin [periplasm]. Enterochelin transport (secretion), encoded by WP_004459102.1.
- ATP [cytosol] + H2O [cytosol] + Glycerophosphoglycerol [periplasm] => ADP [cytosol] + Glycerophosphoglycerol [cytosol] + H+ [cytosol] + Phosphate [cytosol]. Sn-glycerol-3-phosphoglycerol transport via ABC system (periplasm), no gene assigned.
- L-Glutamate [periplasm] + H+ [periplasm] <=> L-Glutamate [cytosol] + H+ [cytosol]. L-glutamate transport via proton symport, reversible (periplasm), encoded by WP_004461600.1.
- Phosphate [cytosol] + Glycerol 3-phosphate [periplasm] => Glycerol 3-phosphate [cytosol] + Phosphate [periplasm]. Glycerol-3-phosphate : phosphate antiporter (periplasm), encoded by WP_004460420.1.
- Glycerol [cytosol] <=> Glycerol [periplasm]. Glycerol transport via channel (periplasm), spontaneous (no gene).
- H2O [periplasm] <=> H2O [cytosol]. H2O transport via diffusion (periplasm), spontaneous (no gene).
- H+ [periplasm] + Hexanoate (n-C6:0) [periplasm] <=> H+ [cytosol] + Hexanoate (n-C6:0) [cytosol]. Hexanoate transport via proton symport, reversible (periplasm), no gene assigned.
- ATP [cytosol] + H2O [cytosol] + KDO(2)-lipid IV(A) [cytosol] => ADP [cytosol] + H+ [cytosol] + Phosphate [cytosol] + KDO(2)-lipid IV(A) [periplasm]. KDO(2)-lipid IV A transport via ABC system (periplasm), encoded by WP_004457781.1.
- Methanol [periplasm] <=> Methanol [cytosol]. Methanol reversible transport via diffusion (periplasm), spontaneous (no gene).
- Formate [cytosol] + Oxalate [periplasm] <=> Oxalate [cytosol] + Formate [periplasm]. Oxalate:Formate antiporter (periplasm), no gene assigned.
- ATP [cytosol] + H2O [cytosol] + 1,2-didodecanoyl-sn-glycerol 3-phosphate [cytosol] => ADP [cytosol] + H+ [cytosol] + Phosphate [cytosol] + 1,2-didodecanoyl-sn-glycerol 3-phosphate [periplasm]. Phosphatidate transport via ABC system (n-C12:0, periplasm), encoded by WP_004457781.1.
- ATP [cytosol] + H2O [cytosol] + 1,2-ditetradecanoyl-sn-glycerol 3-phosphate [cytosol] => ADP [cytosol] + H+ [cytosol] + Phosphate [cytosol] + 1,2-ditetradecanoyl-sn-glycerol 3-phosphate [periplasm]. Phosphatidate transport via ABC system (n-C14:0, periplasm), encoded by WP_004457781.1.
- ATP [cytosol] + H2O [cytosol] + 1,2-ditetradec-7-enoyl-sn-glycerol 3-phosphate [cytosol] => ADP [cytosol] + H+ [cytosol] + Phosphate [cytosol] + 1,2-ditetradec-7-enoyl-sn-glycerol 3-phosphate [periplasm]. Phosphatidate transport via ABC system (n-C14:1, periplasm), encoded by WP_004457781.1.
- ATP [cytosol] + H2O [cytosol] + 1,2-dihexadecanoyl-sn-glycerol 3-phosphate [cytosol] => ADP [cytosol] + H+ [cytosol] + Phosphate [cytosol] + 1,2-dihexadecanoyl-sn-glycerol 3-phosphate [periplasm]. Phosphatidate transport via ABC system (n-C16:0, periplasm), encoded by WP_004457781.1.
- ATP [cytosol] + H2O [cytosol] + 1,2-dihexadec-9-enoyl-sn-glycerol 3-phosphate [cytosol] => ADP [cytosol] + H+ [cytosol] + Phosphate [cytosol] + 1,2-dihexadec-9-enoyl-sn-glycerol 3-phosphate [periplasm]. Phosphatidate transport via ABC system (n-C16:1, periplasm), encoded by WP_004457781.1.
- ATP [cytosol] + H2O [cytosol] + 1,2-dioctadecanoyl-sn-glycerol 3-phosphate [cytosol] => ADP [cytosol] + H+ [cytosol] + Phosphate [cytosol] + 1,2-dioctadecanoyl-sn-glycerol 3-phosphate [periplasm]. Phosphatidate transport via ABC system (n-C18:0, periplasm), encoded by WP_004457781.1.
- ATP [cytosol] + H2O [cytosol] + 1,2-dioctadec-11-enoyl-sn-glycerol 3-phosphate [cytosol] => ADP [cytosol] + H+ [cytosol] + Phosphate [cytosol] + 1,2-dioctadec-11-enoyl-sn-glycerol 3-phosphate [periplasm]. Phosphatidate transport via ABC system (n-C18:1, periplasm), encoded by WP_004457781.1.
- ATP [cytosol] + H2O [cytosol] + Phosphatidylethanolamine (didodecanoyl, n-C12:0) [cytosol] => ADP [cytosol] + H+ [cytosol] + Phosphate [cytosol] + Phosphatidylethanolamine (didodecanoyl, n-C12:0) [periplasm]. Phosphatidylethanolamine transport via ABC system (n-C12:0, periplasm), encoded by WP_004457781.1 or WP_016551805.1.
- ATP [cytosol] + H2O [cytosol] + Phosphatidylethanolamine (ditetradecanoyl, n-C14:0) [cytosol] => ADP [cytosol] + H+ [cytosol] + Phosphate [cytosol] + Phosphatidylethanolamine (ditetradecanoyl, n-C14:0) [periplasm]. Phosphatidylethanolamine transport via ABC system (n-C14:0, periplasm), encoded by WP_004457781.1.
- ATP [cytosol] + H2O [cytosol] + Phosphatidylethanolamine (ditetradec-7-enoyl, n-C14:1) [cytosol] => ADP [cytosol] + H+ [cytosol] + Phosphate [cytosol] + Phosphatidylethanolamine (ditetradec-7-enoyl, n-C14:1) [periplasm]. Phosphatidylethanolamine transport via ABC system (n-C14:1, periplasm), encoded by WP_004457781.1.
- ATP [cytosol] + H2O [cytosol] + Phosphatidylethanolamine (dihexadecanoyl, n-C16:0) [cytosol] => ADP [cytosol] + H+ [cytosol] + Phosphate [cytosol] + Phosphatidylethanolamine (dihexadecanoyl, n-C16:0) [periplasm]. Phosphatidylethanolamine transport via ABC system (n-C16:0, periplasm), encoded by WP_004457781.1 or WP_016551805.1.
- ATP [cytosol] + H2O [cytosol] + Phosphatidylethanolamine (dihexadec-9enoyl, n-C16:1) [cytosol] => ADP [cytosol] + H+ [cytosol] + Phosphate [cytosol] + Phosphatidylethanolamine (dihexadec-9enoyl, n-C16:1) [periplasm]. Phosphatidylethanolamine transport via ABC system (n-C16:1, periplasm), encoded by WP_004457781.1 or WP_016551805.1.
- ATP [cytosol] + H2O [cytosol] + Phosphatidylethanolamine (dioctadecanoyl, n-C18:0) [cytosol] => ADP [cytosol] + H+ [cytosol] + Phosphate [cytosol] + Phosphatidylethanolamine (dioctadecanoyl, n-C18:0) [periplasm]. Phosphatidylethanolamine transport via ABC system (n-C18:0, periplasm), encoded by WP_004457781.1 or WP_016551805.1.
- ATP [cytosol] + H2O [cytosol] + Phosphatidylethanolamine (dioctadec-11-enoyl, n-C18:1) [cytosol] => ADP [cytosol] + H+ [cytosol] + Phosphate [cytosol] + Phosphatidylethanolamine (dioctadec-11-enoyl, n-C18:1) [periplasm]. Phosphatidylethanolamine transport via ABC system (n-C18:1, periplasm), encoded by WP_004457781.1 or WP_016551805.1.
- ATP [cytosol] + H2O [cytosol] + Phosphatidylglycerol (didodecanoyl, n-C12:0) [cytosol] => ADP [cytosol] + H+ [cytosol] + Phosphate [cytosol] + Phosphatidylglycerol (didodecanoyl, n-C12:0) [periplasm]. Phosphatidylglycerol transport via ABC system (n-C12:0, periplasm), encoded by WP_004457781.1.
- ATP [cytosol] + H2O [cytosol] + Phosphatidylglycerol (ditetradecanoyl, n-C14:0) [cytosol] => ADP [cytosol] + H+ [cytosol] + Phosphate [cytosol] + Phosphatidylglycerol (ditetradecanoyl, n-C14:0) [periplasm]. Phosphatidylglycerol transport via ABC system (n-C14:0, periplasm), encoded by WP_004457781.1.
- ATP [cytosol] + H2O [cytosol] + Phosphatidylglycerol (ditetradec-7-enoyl, n-C14:1) [cytosol] => ADP [cytosol] + H+ [cytosol] + Phosphate [cytosol] + Phosphatidylglycerol (ditetradec-7-enoyl, n-C14:1) [periplasm]. Phosphatidylglycerol transport via ABC system (n-C14:1, periplasm), encoded by WP_004457781.1.
- ATP [cytosol] + H2O [cytosol] + Phosphatidylglycerol (dihexadecanoyl, n-C16:0) [cytosol] => ADP [cytosol] + H+ [cytosol] + Phosphate [cytosol] + Phosphatidylglycerol (dihexadecanoyl, n-C16:0) [periplasm]. Phosphatidylglycerol transport via ABC system (n-C16:0, periplasm), encoded by WP_004457781.1.
- ATP [cytosol] + H2O [cytosol] + Phosphatidylglycerol (dihexadec-9-enoyl, n-C16:1) [cytosol] => ADP [cytosol] + H+ [cytosol] + Phosphate [cytosol] + Phosphatidylglycerol (dihexadec-9-enoyl, n-C16:1) [periplasm]. Phosphatidylglycerol transport via ABC system (n-C16:1, periplasm), encoded by WP_004457781.1.
- ATP [cytosol] + H2O [cytosol] + Phosphatidylglycerol (dioctadecanoyl, n-C18:0) [cytosol] => ADP [cytosol] + H+ [cytosol] + Phosphate [cytosol] + Phosphatidylglycerol (dioctadecanoyl, n-C18:0) [periplasm]. Phosphatidylglycerol transport via ABC system (n-C18:0, periplasm), encoded by WP_004457781.1.
- ATP [cytosol] + H2O [cytosol] + Phosphatidylglycerol (dioctadec-11-enoyl, n-C18:1) [cytosol] => ADP [cytosol] + H+ [cytosol] + Phosphate [cytosol] + Phosphatidylglycerol (dioctadec-11-enoyl, n-C18:1) [periplasm]. Phosphatidylglycerol transport via ABC system (n-C18:1, periplasm), encoded by WP_004457781.1.
- ATP [cytosol] + H2O [cytosol] + Phosphatidylglycerophosphate (didodecanoyl, n-C12:0) [cytosol] => ADP [cytosol] + H+ [cytosol] + Phosphate [cytosol] + Phosphatidylglycerophosphate (didodecanoyl, n-C12:0) [periplasm]. Phosphatidylglycerophosphate transport via ABC system (n-C12:0, periplasm), encoded by WP_004457781.1 or WP_016551805.1.
- ATP [cytosol] + H2O [cytosol] + Phosphatidylglycerophosphate (ditetradecanoyl, n-C14:0) [cytosol] => ADP [cytosol] + H+ [cytosol] + Phosphate [cytosol] + Phosphatidylglycerophosphate (ditetradecanoyl, n-C14:0) [periplasm]. Phosphatidylglycerophosphate transport via ABC system (n-C14:0, periplasm), encoded by WP_004457781.1.
- ATP [cytosol] + H2O [cytosol] + Phosphatidylglycerophosphate (ditetradec-7-enoyl, n-C14:1) [cytosol] => ADP [cytosol] + H+ [cytosol] + Phosphate [cytosol] + Phosphatidylglycerophosphate (ditetradec-7-enoyl, n-C14:1) [periplasm]. Phosphatidylglycerophosphate transport via ABC system (n-C14:1, periplasm), encoded by WP_004457781.1.
- ATP [cytosol] + H2O [cytosol] + Phosphatidylglycerophosphate (dihexadecanoyl, n-C16:0) [cytosol] => ADP [cytosol] + H+ [cytosol] + Phosphate [cytosol] + Phosphatidylglycerophosphate (dihexadecanoyl, n-C16:0) [periplasm]. Phosphatidylglycerophosphate transport via ABC system (n-C16:0, periplasm), encoded by WP_004457781.1 or WP_016551805.1.
- ATP [cytosol] + H2O [cytosol] + Phosphatidylglycerophosphate (dihexadec-9-enoyl, n-C16:1) [cytosol] => ADP [cytosol] + H+ [cytosol] + Phosphate [cytosol] + Phosphatidylglycerophosphate (dihexadec-9-enoyl, n-C16:1) [periplasm]. Phosphatidylglycerophosphate transport via ABC system (n-C16:1, periplasm), encoded by WP_004457781.1 or WP_016551805.1.
- ATP [cytosol] + H2O [cytosol] + Phosphatidylglycerophosphate (dioctadecanoyl, n-C18:0) [cytosol] => ADP [cytosol] + H+ [cytosol] + Phosphate [cytosol] + Phosphatidylglycerophosphate (dioctadecanoyl, n-C18:0) [periplasm]. Phosphatidylglycerophosphate transport via ABC system (n-C18:0, periplasm), encoded by WP_004457781.1 or WP_016551805.1.
- ATP [cytosol] + H2O [cytosol] + Phosphatidylglycerophosphate (dioctadec-11-enoyl, n-C18:1) [cytosol] => ADP [cytosol] + H+ [cytosol] + Phosphate [cytosol] + Phosphatidylglycerophosphate (dioctadec-11-enoyl, n-C18:1) [periplasm]. Phosphatidylglycerophosphate transport via ABC system (n-C18:1, periplasm), encoded by WP_004457781.1 or WP_016551805.1.
- Sodium [periplasm] + Propionate (n-C3:0) [periplasm] => Sodium [cytosol] + Propionate (n-C3:0) [cytosol]. Na+/Propionate symporter (periplasm), no gene assigned.
- Sodium [periplasm] + L-Proline [periplasm] => Sodium [cytosol] + L-Proline [cytosol]. Na+/Proline-L symporter (periplasm), encoded by WP_004462405.1.
- ATP [cytosol] + H2O [cytosol] + Sulfite [periplasm] => ADP [cytosol] + H+ [cytosol] + Phosphate [cytosol] + Sulfite [cytosol]. Sulfite transport via ABC system (periplasm), encoded by WP_004460599.1 and WP_004461438.1 and WP_004461439.1 and WP_004466027.1.
- D-tartrate [periplasm] <=> D-tartrate [cytosol]. D Tartrate facilitated transport periplasm, no gene assigned.
- ATP [cytosol] + H2O [cytosol] + Taurine [periplasm] => ADP [cytosol] + H+ [cytosol] + Phosphate [cytosol] + Taurine [cytosol]. Taurine transport via ABC system (periplasm) (EC 3.6.3.36), no gene assigned.
- H+ [periplasm] + 4-Hydroxybenzoate [periplasm] <=> 4-Hydroxybenzoate [cytosol] + H+ [cytosol]. UHBZ1t LPAREN pp RPAREN, no gene assigned.
- L-Arabinose [periplasm] + H+ [periplasm] <=> L-Arabinose [cytosol] + H+ [cytosol]. L-arabinose transport via proton symport (periplasm), no gene assigned.
- L-Arabinose [cytosol] + H+ [periplasm] => H+ [cytosol] + L-Arabinose [periplasm]. L-arabinose transport via proton antiport (periplasm), encoded by WP_004460049.1.
- ATP [cytosol] + H2O [cytosol] + Potassium [periplasm] => ADP [cytosol] + Potassium [cytosol] + Phosphate [cytosol] + H+ [periplasm]. H+/K+ gastric/non-gastric P-ATPase and ABC ATPase (periplasm) (EC 3.6.3.12), encoded by WP_004462735.1 and WP_004481137.1 and WP_016552074.1.
- Potassium [cytosol] + Ammonium [periplasm] => Ammonium [cytosol] + Potassium [periplasm]. Ammonium transport out via K+ antiport (periplasm), encoded by WP_004457843.1.
- Lactose [cytosol] + H+ [periplasm] => H+ [cytosol] + Lactose [periplasm]. Lactose transport via proton aniport (periplasm), encoded by WP_004460049.1.
- H+ [periplasm] + Lactose [periplasm] <=> H+ [cytosol] + Lactose [cytosol]. Lactose transport via proton symport (periplasm), no gene assigned.
- H+ [periplasm] + Melibiose [periplasm] => H+ [cytosol] + Melibiose [cytosol]. Melibiose transport in via symport (periplasm), no gene assigned.
- Melibiose [cytosol] + H+ [periplasm] => H+ [cytosol] + Melibiose [periplasm]. Melibiose transport in via antiport (periplasm), encoded by WP_004460049.1.